EMBL GEMs Tsukamurella tyrosinosolvens DSM 44234: genome-scale metabolic model of Tsukamurella tyrosinosolvens DSM 44234
Built automatically with CarveMe from the RefSeq genome (Machado et al. 2018, PMID 30192979).

The model has 1545 reactions, 1102 metabolites and 909 genes. Metabolites by compartment: cytosol 775, extracellular space 164, periplasm 163.
The model file names no subsystems; reactions are grouped by the subsystem or pathway that their identifiers have in BiGG, VMH, KEGG or MetaCyc, so a group may be only a fragment of its pathway.

Subsystems (reactions, genes):
- Exchange and demand reactions: 165, 0
- Cofactor and Prosthetic Group Biosynthesis: 125, 121
- Transport, Inner Membrane: 118, 65
- Alternate Carbon Metabolism: 90, 72
- Transport: 90, 81
- Nucleotide Salvage Pathway: 88, 57
- Cell Envelope Biosynthesis: 59, 43
- Transport, Outer Membrane Porin: 59, 1
- Glycerophospholipid metabolism: 54, 20
- Membrane Lipid Metabolism: 45, 30
- Transport, extracellular: 42, 32
- Inorganic Ion Transport and Metabolism: 35, 23
- Arginine and proline metabolism: 23, 28
- Glycolysis / Gluconeogenesis: 22, 28
- Purine and Pyrimidine Biosynthesis: 21, 23
- Murein Recycling: 20, 7
- Tyrosine, Tryptophan, and Phenylalanine Metabolism: 19, 21
- Transport, Outer Membrane: 18, 1
- Valine, leucine, and isoleucine metabolism: 17, 17
- Oxidative Phosphorylation: 17, 32
- Methionine Metabolism: 16, 14
- Reactions with no subsystem: 16, 12
- Histidine metabolism: 15, 15
- Folate Metabolism: 15, 13
- PHAs Metabolism: 14, 2
- Citric Acid Cycle: 13, 20
- Threonine and Lysine Metabolism: 13, 16
- Pyruvate metabolism: 11, 15
- Fatty Acid Metabolism: 11, 9
- Pentose phosphate pathway: 11, 11
- Murein Biosynthesis: 11, 5
- Glycine and Serine Metabolism: 10, 11
- Redox Metabolism: 9, 11
- Membrane Metabolism: 9, 1
- Aromatic Compounds Degradation, B Ketoadipate pathway: 8, 12
- Cysteine Metabolism: 8, 15
- Alanine and Aspartate Metabolism: 8, 9
- Phosphate and sulfur: 8, 2
- Tyrosine metabolism: 7, 6
- Vitamins and Cofactor Biosynthesis: 6, 4
- Carbohydrates and related molecules: 6, 1
- Nitrogen metabolism: 6, 6
- Lysine metabolism: 6, 8
- Aromatic Compound degradation: 6, 5
- Anaplerotic Reactions: 6, 6
- 4 hydroxyphenylacetate catabolism: 5, 4
- Lipids: 5, 6
- Sulfur metabolism: 5, 4
- Amino Acid Metabolism: 4, 6
- Polyprenyl Metabolism: 4, 1
- Valine, leucine and isoleucine degradation: 4, 4
- Fatty acid activation: 4, 8
- Glutamate metabolism: 4, 6
- Energy Metabolism: 4, 3
- Lipopolysaccharide Biosynthesis / Recycling: 4, 0
- Xylan Metabolism: 4, 2
- Aromatic Acid Breakdown: 3, 4
- Fatty Acid Degradation: 3, 8
- Propanoate metabolism: 3, 9
- Nucleotide Metabolism: 3, 3
- TCA cycle: 3, 6
- Glycerolipid metabolism: 3, 4
- Other Amino Acid Metabolism: 3, 7
- Pyrimidine metabolism: 3, 2
- Membrane bioenergetics: 3, 1
- Putative Transporters: 3, 2
- Central Metabolism: 3, 4
- Glyoxylate Metabolism: 3, 3
- Glyoxylate and dicarboxylate metabolism: 3, 4
- Glycine, serine, alanine, and threonine metabolism: 3, 2
- NAD Metabolism: 3, 2
- Amino acids and related molecules: 2, 1
- Purine synthesis: 2, 1
- Purine metabolism: 2, 2
- Methylglyoxal Metabolism: 2, 3
- Glycine, serine and threonine metabolism: 2, 2
- Alternate Carbon and Nitrogen source, Amines and Polyamines Metabolism: 2, 2
- Starch and sucrose metabolism: 2, 2
- Butanoate metabolism: 2, 3
- Riboflavin metabolism: 2, 2
- Galactose metabolism: 2, 0
- Glucan Metabolism: 2, 1
- Channel-type facilitator: 2, 6
- Fructose and mannose metabolism: 2, 2
- Sugar Metabolism: 2, 2
- Biomass and maintenance functions: 2, 3
- Gluconeogenesis: 2, 4
- Respiration: 2, 2
- Pentose and glucuronate interconversions: 2, 2
- Cofactor Metabolism: 2, 2
- Benzoate degradation: 1, 3
- Urea cycle and metabolism of amino groups: 1, 1
- Aminosugars metabolism: 1, 1
- Nucleotides and nucleic acids: 1, 0
- Transport of unknown mechanism: 1, 0
- Thiamine metabolism: 1, 1
- IMP Biosynthesis: 1, 3
- Ubiquinone Biosynthesis: 1, 1
- Cellulose Metabolism: 1, 0
- Transport, ABC system: 1, 3
- Folate biosynthesis: 1, 0
- UTP/CTP de novo Synthesis: 1, 1
- Phenylacetyl-CoA pathway: 1, 5
- Fatty acid synthesis: 1, 0
- Methane metabolism: 1, 1
- Wood Ljungadhl Pathway: 1, 1
- One carbon pool by folate: 1, 1
- Glutathione metabolism: 1, 1
- ICIT transport: 1, 1
- Respiratory chain: 1, 0
- Laminarine Metabolism: 1, 1
- Photosynthesis: 1, 1
- Inositol phosphate metabolism: 1, 1
- 1 2 Propanediol Catabolism: 1, 1
- Inositol Metabolism: 1, 2
- Nicotinate and nicotinamide metabolism: 1, 1
- Other: 1, 0
- Nitrite metabolism: 1, 1
- Phenylalanine metabolism: 1, 5
- CoA Biosynthesis: 1, 1
- Vitamin B6 metabolism: 1, 1
- Pyridoxine Metabolism: 1, 1
- Nucleotides: 1, 2
- Secondary transporters: 1, 0
- Oxidoreduction of electron transfer metabolites: 1, 1
- Cofactor and Prosthetic Group Metabolism: 1, 4
- Tryptophan metabolism: 1, 1
- UREA CYCLE: 1, 7
- Aromatic Compounds Degradation, Toluene Pathway: 1, 2

Biomass reaction Biomass reaction: 0.000215957 10-Formyltetrahydrofolate + 0.497466 L-Alanine + 0.000215957 S-Adenosyl-L-methionine + 0.286451 L-Arginine + 0.233442 L-Asparagine + 0.233442 L-Aspartate + 52.4155 ATP + 0.00504062 Calcium + 0.00504062 Chloride + 0.000557809 Coenzyme A + 9.68419e-05 Co2+ + 0.129292 CTP + 0.000686609 Cu2+ + 0.0886878 L-Cysteine + 0.0253397 DATP + 0.0261638 DCTP + 0.0261638 DGTP + 0.0253397 DTTP + 0.000215957 Flavin adenine dinucleotide oxidized + 0.00650293 Fe2+ + 0.00756142 Fe3+ + 0.254849 L-Glutamine + 0.254849 L-Glutamate + 0.59329 Glycine + 0.208303 GTP + 47.0666 H2O + 0.0917461 L-Histidine + 0.281354 L-Isoleucine + 0.189029 Potassium + 0.436303 L-Leucine + 0.332324 L-Lysine + 0.148832 L-Methionine + 0.00840103 Magnesium + 0.000215957 5,10-Methylenetetrahydrofolate + 0.000669178 Mn2+ + 9.68419e-05 Menaquinol 8 + 0.00177318 Nicotinamide adenine dinucleotide + 0.000432883 Nicotinamide adenine dinucleotide phosphate + 0.179414 L-Phenylalanine + 0.214074 L-Proline + 0.000215957 Pyridoxal 5'-phosphate + 0.000215957 Riboflavin + 0.208977 L-Serine + 0.004201 Sulfate + 0.000215957 5,6,7,8-Tetrahydrofolate + 0.000215957 Thiamine diphosphate + 0.245675 L-Threonine + 0.0550478 L-Tryptophan + 0.133541 L-Tyrosine + 0.0968419 Undecaprenyl-diphospho-N-acetylmuramoyl-(N-acetylglucosamine)-L-ala-D-glu-meso-2,6-diaminopimeloyl-D-ala-D-ala + 0.139553 UTP + 0.409798 L-Valine + 0.000330231 Zinc => 52.2462 ADP + 52.2462 H+ + 52.242 Phosphate + 0.749462 Diphosphate